A KEGG organism pathway
Organism: Danio rerio (zebrafish) (Eukaryotes > Animals > Fishes > Cypriniformes)
Projected from a reference pathway through KEGG orthologs, so not all of it need apply to this organism.

## Reactions
* iGb4-Cer => (Gal)2 (GalNAc)2 (Glc)1 (Cer)1. UDP-N-acetyl-D-galactosamine + iGb4-Cer <=> UDP + G02977 (R11322, EC 2.4.1.88). Catalysed by globoside alpha-N-acetylgalactosaminyltransferase: gbgt1l6 (100005375), gbgt1l8 (100005565), gbgt1l9 (100005704), 100330771, 141385806, gbgt1l4 (387303), gbgt1l3 (447881), gbgt1l5 (563897), gbgt1l2 (566487).
* Globotriaosylceramide => Lactosylceramide. H2O + Globotriaosylceramide <=> D-Galactose + Lactosylceramide (R05961, EC 3.2.1.22). Catalysed by alpha-galactosidase: gla (450083).
* Globoside => Globotriaosylceramide. H2O + Globoside <=> N-Acetyl-D-galactosamine + Globotriaosylceramide (R05963, EC 3.2.1.52). Catalysed by hexosaminidase: hexb (323613), hexa (550460).
* (Gal)4 (GalNAc)1 (Glc)1 (GlcNAc)1 (Cer)1 => (Gal)4 (GalNAc)1 (Glc)1 (GlcNAc)1 (LFuc)1 (Cer)1. GDP-L-fucose + G00103 <=> GDP + G00104 (R05904, EC 2.4.1.152). Catalysed by 4-galactosyl-N-acetylglucosaminide 3-alpha-L-fucosyltransferase: fut9b.5 (100093713), zgc:165582 (100124609), fut9d (503885), ft2 (792063), fut9a (796410).
* Galactosylgloboside => Monosialylgalactosylgloboside. CMP-N-acetylneuraminate + Galactosylgloboside <=> CMP + Monosialylgalactosylgloboside (R05967, EC 2.4.3.2). Catalysed by beta-galactoside alpha-2,3-sialyltransferase (sialyltransferase 4B): st3gal2 (445562).
* Globoside => Forssman antigen. UDP-N-acetyl-D-galactosamine + Globoside <=> UDP + Forssman antigen (R05965, EC 2.4.1.88). Catalysed by globoside alpha-N-acetylgalactosaminyltransferase: gbgt1l6, gbgt1l8, gbgt1l9, 100330771, 141385806, gbgt1l4, gbgt1l3, gbgt1l5, gbgt1l2.
* Forssman antigen => Globoside. H2O + Forssman antigen <=> N-Acetyl-D-galactosamine + Globoside (R05966, EC 3.2.1.49). Catalysed by alpha-N-acetylgalactosaminidase: naga (560778).

Name of this pathway: Glycosphingolipid biosynthesis - globo and isoglobo series - Danio rerio (zebrafish)
KEGG pathway dre00603
Class: Metabolism > Glycan biosynthesis and metabolism
